Prephenate biosynthesis in Oceanobacillus sojae

Class: Metabolic intermediate biosynthesis. Proteins placed by automatic annotation (unreviewed entries).

Sub-pathway: prephenate from chorismate
Step 1 of 1: chorismate mutase (EC 5.4.99.5). Genes: aroH (OSO01_01030, A0A511ZD44)
  chorismate = prephenate [RHEA:13897]
